Organism: Acer truncatum
Source: MapMan bin assignment (PLAZA 5.0)

Genes assigned to this bin (1):
- Atru.chr6.1525

MapMan bin: Lipid metabolism > glycerolipid biosynthesis > phosphatidate > plastidial phosphatidate biosynthesis > glycerol-3-phosphate acyltransferase (ATS1)
Identifier: 5.2.1.1.2
Parent bin: Lipid metabolism > glycerolipid biosynthesis > phosphatidate > plastidial phosphatidate biosynthesis
